# Redox homeostasis > thiol-based redox regulation

Organism: Lolium perenne
Source: MapMan bin assignment (PLAZA 5.0)

Redox homeostasis > thiol-based redox regulation > thioredoxin reductase activities (7):
V3.Lp_chr2_0G24600, V3.Lp_chr2_0G3264, V3.Lp_chr6_0G12298, V3.Lp_chr6_0G14444, V3.Lp_chr6_0G15094, V3.Lp_chr6_0G9302, V3.Lp_chr7_0.1G3190

Redox homeostasis > thiol-based redox regulation > peroxiredoxin activities (7):
V3.Lp_chr2_0G16522, V3.Lp_chr2_0G3988, V3.Lp_chr3_0G10030, V3.Lp_chr3_0G14664, V3.Lp_chr6_0G10638, V3.Lp_chr6_0G6024, V3.Lp_chr7_0.1G1738

Redox homeostasis > thiol-based redox regulation > thioredoxin activities (16):
V3.Lp_chr1_0G14332, V3.Lp_chr1_0G17250, V3.Lp_chr1_0G4546, V3.Lp_chr2_0G10848, V3.Lp_chr2_0G10852, V3.Lp_chr2_0G21720, V3.Lp_chr2_0G24350, V3.Lp_chr2_0G8742, V3.Lp_chr3_0G19078, V3.Lp_chr4_0G17866, V3.Lp_chr4_0G21354, V3.Lp_chr5_0G12548, V3.Lp_chr6_0G17348, V3.Lp_chr6_0G19352, V3.Lp_chr7_0.1G11446, V3.Lp_chr7_0.1G6080

Redox homeostasis > thiol-based redox regulation > methionine sulfoxide reductase activities (6):
V3.Lp_chr7_0.1G744 V3.Lp_chr4_0G18526 V3.Lp_chr1_0G12858 V3.Lp_chr2_0G15940 V3.Lp_chr1_0G12816 V3.Lp_chr1_0G11218

Identifier: 10.4
Parent bin: Redox homeostasis
Child terms with annotated genes: Redox homeostasis > thiol-based redox regulation > thioredoxin reductase activities (7); Redox homeostasis > thiol-based redox regulation > peroxiredoxin activities (7); Redox homeostasis > thiol-based redox regulation > thioredoxin activities (16); Redox homeostasis > thiol-based redox regulation > methionine sulfoxide reductase activities (6)
